(R)-pantothenate biosynthesis in Salegentibacter salinarum

Class: Cofactor biosynthesis. Proteins placed by automatic annotation (unreviewed entries).

Sub-pathway: (R)-pantoate from 3-methyl-2-oxobutanoate
Step 1 of 2: 3-methyl-2-oxobutanoate hydroxymethyltransferase (EC 2.1.2.11). Genes: panB (APR41_07745, A0A2N0TPN1)
  (6R)-5,10-methylene-5,6,7,8-tetrahydrofolate + 3-methyl-2-oxobutanoate + H2O = 2-dehydropantoate + (6S)-5,6,7,8-tetrahydrofolate [RHEA:11824]
Step 2 of 2: 2-dehydropantoate 2-reductase (EC 1.1.1.169). Genes: APR41_13190 (A0A2N0U0U3)
  (R)-pantoate + NADP(+) = 2-dehydropantoate + NADPH + H(+) [RHEA:16233]

Sub-pathway: beta-alanine from L-aspartate
Step 1 of 1: aspartate 1-decarboxylase (EC 4.1.1.11). Genes: panD (APR41_02425, A0A2N0U4C2)
  L-aspartate + H(+) = beta-alanine + CO2 [RHEA:19497]

Sub-pathway: (R)-pantothenate from (R)-pantoate and beta-alanine
Step 1 of 1: pantoate--beta-alanine ligase (AMP-forming) (EC 6.3.2.1). Genes: panC (APR41_02430, A0A2N0U4E1)
  (R)-pantoate + beta-alanine + ATP = (R)-pantothenate + AMP + diphosphate + H(+) [RHEA:10912]
